Heme O biosynthesis in Marinobacter gudaonensis

Class: Porphyrin-containing compound metabolism. Proteins placed by automatic annotation (unreviewed entries).

Sub-pathway: heme O from protoheme
Step 1 of 1: heme o synthase (EC 2.5.1.141). Genes: cyoE (SAMN04488073_2136, A0A1I6H2L6)
  heme b + (2E,6E)-farnesyl diphosphate + H2O = Fe(II)-heme o + diphosphate [RHEA:28070]
